3',5'-cyclic AMP degradation in Alaudala cheleensis

Class: Purine metabolism. Proteins placed by automatic annotation (unreviewed entries).

Sub-pathway: AMP from 3',5'-cyclic AMP
Step 1 of 1: 3',5'-cyclic-AMP phosphodiesterase (EC 3.1.4.53). Genes: Pde8b (ALACHE_R10742, A0A7L2BF94), Pde4c (ALACHE_R00589, A0A7L2BKM9), Pde4d_2 (ALACHE_R03977, A0A7L2CGD7)
  3',5'-cyclic AMP + H2O = AMP + H(+) [RHEA:25277]
